Organism: Staphylococcus shinii. Proteins placed by automatic annotation (unreviewed entries).

Sub-pathway: biotin from 7,8-diaminononanoate
Step 2 of 2: biotin synthase (EC 2.8.1.6). Genes: bioB (BU112_06745, A0A418IFQ3)
  (4R,5S)-dethiobiotin + (sulfur carrier)-SH + 2 reduced [2Fe-2S]-[ferredoxin] + 2 S-adenosyl-L-methionine = (sulfur carrier)-H + biotin + 2 5'-deoxyadenosine + 2 L-methionine + 2 oxidized [2Fe-2S]-[ferredoxin] [RHEA:22060]

Pathway: biotin biosynthesis (cofactor biosynthesis) in Staphylococcus shinii.
